L-proline biosynthesis in Dyadobacter jiangsuensis

Class: Amino-acid biosynthesis. Proteins placed by automatic annotation (unreviewed entries).

Sub-pathway: L-glutamate 5-semialdehyde from L-glutamate
Step 2 of 2: glutamate-5-semialdehyde dehydrogenase (EC 1.2.1.41). Genes: proA (CLV60_102478, A0A2P8GFK5)
  L-glutamate 5-semialdehyde + phosphate + NADP(+) = L-glutamyl 5-phosphate + NADPH + H(+) [RHEA:19541]

Sub-pathway: L-proline from L-glutamate 5-semialdehyde
Step 1 of 1: pyrroline-5-carboxylate reductase (EC 1.5.1.2). Genes: proC (CLV60_105200, A0A2P8G5U8)
  L-proline + NAD(+) = (S)-1-pyrroline-5-carboxylate + NADH + 2 H(+) [RHEA:14105]
  L-proline + NADP(+) = (S)-1-pyrroline-5-carboxylate + NADPH + 2 H(+) [RHEA:14109]

Not placed at a step:
Other members. Genes: CLV60_10579 (A0A2P8G5J4)
